aerobic respiration III (alternative oxidase pathway)

Organism: Zea mays CML103
Source: MaizeGDB_E2P2_CML103 E2P2 pathway table (computationally predicted pathway/genome database)

Reaction steps:
1. 5 H+ [in] + NADH [in] + a ubiquinone <=> 4 H+ [out] + NAD+ [in] + a ubiquinol (EC 7.1.1.2; NADH-DEHYDROG-A-RXN; location: inner membrane (sensu Gram-negative Bacteria))
   no enzyme is linked to this step in the database
2. 2 ubiquinol + dioxygen [in] => 2 ubiquinone + 2 H2O [in] (EC 1.10.3.11; RXN-6883)
   enzyme: ubiquinol oxidase (non-electrogenic), encoded by Zm00021ab067210, Zm00021ab067220, Zm00021ab072170, Zm00021ab072180, Zm00021ab072190, Zm00021ab255260
3. a ubiquinone + succinate [in] => a ubiquinol + fumarate [in] (EC 1.3.5.1; SUCCINATE-DEHYDROGENASE-UBIQUINONE-RXN; location: inner membrane (sensu Gram-negative Bacteria))
   enzyme: succinate dehydrogenase, encoded by Zm00021ab002270, Zm00021ab045080, Zm00021ab098970, Zm00021ab118340, Zm00021ab175690, Zm00021ab189740, Zm00021ab217230, Zm00021ab224120, Zm00021ab232230, Zm00021ab240880, Zm00021ab265270, Zm00021ab295420, Zm00021ab304180, Zm00021ab305240, Zm00021ab325330, Zm00021ab343770, Zm00021ab364480, Zm00021ab381310, Zm00021ab425940

Genes (25): Zm00021ab067210, Zm00021ab067220, Zm00021ab072170, Zm00021ab072180, Zm00021ab072190, Zm00021ab255260, Zm00021ab002270, Zm00021ab045080, Zm00021ab098970, Zm00021ab118340, Zm00021ab175690, Zm00021ab189740, Zm00021ab217230, Zm00021ab224120, Zm00021ab232230, Zm00021ab240880, Zm00021ab265270, Zm00021ab295420, Zm00021ab304180, Zm00021ab305240, Zm00021ab325330, Zm00021ab343770, Zm00021ab364480, Zm00021ab381310, Zm00021ab425940

Identifier: PWY-4302
Synonyms: aerobic respiration -- electron donor III; alternative oxidase pathway
Pathway class: Aerobic Respiration; Electron Transfer Chains
Evidence in the reference record: computational

Summary (from the reference record of this pathway):
The alternative terminal oxidase pathway is found in the mitochondrial respiratory chain of plants (also known as the electron transport chain, or ETC), as well as some fungi and protists [PMID 9349280, 9426242, 12228600, 10981696, 11405094], but is absent from animal mitochondria. Unlike the cytochrome respiratory pathway (see aerobic respiration I (cytochrome c)), the alternative pathway is not coupled to synthesis of ATP and is not inhibited by cyanide. It is however inhibited by substituted hydroxamic acids such as salicylhydroxamic acid (SHAM) and n-propyl-gallate. Alternative oxidase (AOX) activity was first described as oxygen consumption in the presence of cyanide from the study of lily pollen and was later found in high levels in the thermogenic inflorescences of the unusual group of plants belonging to the family Araceae. In this family AOX allows rapid, uncoupled respiration, leading to a characteristic heating of the inflorescence. This process, also known as thermogenesis, uses the heat produced during flowering to volatize a compound that attracts pollinating insects. In other, more typical plant species, AOX activity has been proposed to be involved in response to oxidative stress. There, AOX would be used to minimize the formation of reactive oxygen species by preventing the overreduction of the ETC. The pathway has drawn special interest as a target for anti-parasite therapeutics since it was shown to play a key role in the respiration of the trypanosome, better known as the causative agent of African sleeping sickness [PMID 7581322]. The alternative pathway branches from the cytochrome pathway in the inner mitochondrial membrane at the ubiquinone pool and passes electrons to a single terminal oxidase, the alternative oxidase. This protein reduces molecular oxygen to water in a single four-electron transfer step. The electron transport through the alternative oxidase from ubiquinone to water does not contribute to the transmembrane potential and wastes two of the three coupling sites that are part of the cytochrome pathway. Some energy production is nevertheless achieved through the phosphorylating potential of NADH dehydrogenase (complex I) [PMID 15012279]. Note: The existence of this pathway in poplar has been computationally predicted. A preliminary review by a curator, based on various criteria, indicates that the pathway might be relevant in poplar. Nevertheless, the existence of this pathway in poplar has not been experimentally verified. For more information on the pathway please refer to the corresponding PlantCyc pathway linked to this page.
